A KEGG organism pathway
Organism: Corynebacterium matruchotii (Prokaryotes > Bacteria > Actinomycetota > Corynebacterium)
The steps and any description are KEGG's general ones. This genome's genes are matched to them by orthology.
Only part of this genome's gene assignments is listed here.

Reactions
  5-Oxopentanoate <=> Glutarate. 5-Oxopentanoate + NAD+ + H2O <=> Glutarate + NADH + H+ (R02401, EC 1.2.1.20). Catalysed by succinate-semialdehyde dehydrogenase / glutarate-semialdehyde dehydrogenase: HBA49_08305, HBA49_10675.
  Enzyme N6-(dihydrolipoyl)lysine => Enzyme N6-(lipoyl)lysine. Enzyme N6-(dihydrolipoyl)lysine + NAD+ <=> Enzyme N6-(lipoyl)lysine + NADH + H+ (R07618, EC 1.8.1.4). Catalysed by dihydrolipoyl dehydrogenase: lpdA (HBA49_08230).

This pathway is Lysine degradation - Corynebacterium matruchotii.
KEGG pathway cmat00310
Class: Metabolism > Amino acid metabolism
